Phosphate and sulfur in Aliifodinibius roseus DSM 21986
Subsystem of EMBL GEMs Aliifodinibius roseus DSM 21986, a genome-scale metabolic model of Aliifodinibius roseus DSM 21986. It holds 4 reactions and 1 gene.
The model file names no subsystems; reactions are grouped by the subsystem or pathway that their identifiers have in BiGG, VMH, KEGG or MetaCyc, so a group may be only a fragment of its pathway.

1. FmnRD dependent monooxygenase  methanesulfonate
   Methanesulfonate + O2 + Flavin mononucleotide reduced → Formaldehyde + FMN + H+ + H2O + Sulfite  (cytosol)
   Genes: WP_073061964.1

2. FMN dependent monooxygenase  butanesulfonate
   O2 + Butanesulfonate + Flavin mononucleotide reduced → Butanal + FMN + H+ + H2O + Sulfite  (cytosol)
   Genes: WP_073061964.1

3. FMN dependent monooxygenase  hexanesulfonate
   O2 + Flavin mononucleotide reduced + Hexanesulfonate → FMN + H+ + H2O + Sulfite + Hexanal  (cytosol)
   Genes: WP_073061964.1

4. FMN dependent monooxygenase  taurine
   O2 + Taurine + Flavin mononucleotide reduced → FMN + H+ + H2O + Sulfite + Aminoacetaldehyde  (cytosol)
   Genes: WP_073061964.1